Carbohydrate-active enzymes of one genome, by CAZy family (JGI protein ids).
Glycoside Hydrolases (GH) in 212 proteins; GlycosylTransferases (GT) in 77 proteins; Polysaccharide Lyases (PL) in 5 proteins; Carbohydrate Esterases (CE) in 18 proteins; Auxiliary Activitys (AA) in 47 proteins; Carbohydrate-Binding Modules (CBM) in 33 proteins

GH1 (2): 48442; 89281
GH2 (4): 63148; 49536; 63334; 61769
GH3 (11): 80649; 100966; 281622; 1131187; 281621; 98148; 85022; 125987; 160021; 281612; 91453
GH5 (19): 151051; 100175; 150261; 160915; 139258; 125907; 126283; 1051672; 56163; 41453; 142907; 133249; 158852; 70674; 115275; 127526; 53253; 68117; 161353
GH10 (3): 150545; 114031; 52379
GH12 (2): 61386; 117399
GH13 (4): 132852; 58690; 162705; 1063008
GH13+CBM20 (1): 144421
GH13+GH133 (1): 128035
GH13+GT5 (1): 68356
GH15 (1): 98264
GH15+CBM20 (1): 154119
GH16 (26): 98853; 91401; 142689; 57748; 112584; 58223; 131833; 159190; 135705; 53115; 1016727; 88877; 156046; 1038574; 144477; 1033872; 160972; 58348; 91407; 120852; 159947; 152456; 1028995; 1127020; 116272; 95533
GH17 (3): 52297; 158561; 114078
GH18 (16): 1137511; 158274; 160683; 49353; 1137527; 47264; 137426; 1080285; 1044773; 85944; 140265; 1100155; 66118; 127036; 1056393; 1149944
GH18+CBM5 (2): 96173; 40309
GH18+CBM5+CBM5 (1): 97135
GH18+GH18 (1): 85940
GH20 (4): 1049856; 129075; 129086; 129406
GH23 (1): 60405
GH27 (4): 161682; 88957; 97082; 53872
GH28 (12): 130678; 87728; 101707; 68663; 281608; 1169252; 131096; 281606; 53762; 93123; 159821; 141765
GH30 (7): 52657; 60443; 51726; 6919; 88424; 88421; 113961
GH31 (5): 1034256; 133460; 158335; 90565; 41842
GH32 (4): 85807; 110582; 1031604; 82910
GH35 (2): 101906; 1152995
GH37 (2): 121769; 96258
GH38 (1): 129991
GH43 (5): 281653; 39706; 160667; 160645; 93012
GH43+CBM35 (1): 49235
GH43+CBMnc (1): 39174
GH45 (2): 1156528; 160854
GH47 (6): 1054996; 158032; 70578; 146232; 135772; 59833
GH51 (3): 47951; 94932; 101145
GH53 (1): 85818
GH55 (3): 141879; 38604; 68535
GH63 (1): 148297
GH71 (4): 124162; 159032; 43264; 85802
GH72+CBM43 (1): 1054649
GH78 (4): 145400; 1030959; 1060874; 99644
GH79 (4): 91154; 91149; 115130; 1062486
GH85 (1): 150128
GH88 (1): 100560
GH89 (2): 130137; 147114
GH92 (5): 55791; 161389; 131733; 62080; 149816
GH95 (1): 124342
GH105 (1): 51598
GH115 (1): 1061103
GH125 (1): 160163
GH128 (4): 1117795; 1169865; 63867; 1022193
GH152 (5): 82098; 1023010; 1113599; 161168; 161865
GH154 (1): 1061956
GH195 (1): 1163840
GHnc (8): 1096433; 1025928; 113346; 99194; 97689; 1025929; 1166039; 1165367
GT1 (6): 137518; 1124828; 82561; 41749; 1136463; 159659
GT2 (14): 67083; 131809; 1047178; 114373; 1028873; 159820; 145706; 72097; 160195; 143191; 147223; 160627; 1031179; 140479
GT3 (1): 1024034
GT4 (4): 129030; 148030; 127023; 161733
GT8 (7): 41723; 140739; 100987; 75434; 44309; 100211; 59584
GT15 (5): 1063716; 146739; 133816; 123674; 1054684
GT17 (1): 68374
GT20 (4): 141689; 1025517; 99671; 130079
GT21 (1): 56452
GT22 (5): 133302; 71198; 52382; 143114; 126239
GT24 (1): 100935
GT31 (1): 1028141
GT32 (1): 160246
GT33 (1): 151611
GT35 (1): 1124792
GT39 (3): 1162813; 71065; 50495
GT41 (1): 135167
GT48 (2): 42178; 78799
GT49 (1): 128238
GT50 (1): 97511
GT57 (2): 125376; 128814
GT58 (2): 42557; 133845
GT59 (1): 69681
GT66 (1): 159423
GT69 (2): 141386; 141162
GT76 (1): 52038
GT90 (1): 161056
GTnc (5): 1024747; 1021704; 91798; 1052989; 1124084
PL14 (3): 126099; 110269; 1031556
PL35 (1): 77604
PL38 (1): 1034868
CE4 (3): 148786; 159299; 51929
CE8 (2): 55277; 129155
CE9 (2): 88546; 10656
CE15 (1): 1054633
CE16 (5): 1054156; 1119564; 1169340; 156725; 58292
CEnc (5): 49968; 59873; 151700; 90664; 1157607
AA1 (7): 45001; 51906; 281599; 1134772; 160144; 45014; 88125
AA2 (2): 281595; 66252
AA3 (21): 142301; 40728; 1150457; 60235; 129733; 1031171; 1119678; 147750; 1167227; 1030775; 1133514; 1033345; 62470; 1033676; 90445; 152880; 158549; 115473; 1125896; 1108589; 156775
AA5 (4): 281602; 129734; 1129634; 1024756
AA6 (1): 100095
AA7 (5): 90150; 90148; 55287; 142343; 1051998
AA9 (4): 1131694; 89468; 50104; 43160
AA14 (3): 1078143; 1013315; 1021379
CBM12 (1): 159093
CBM13 (11): 82406; 123021; 82284; 82435; 82401; 82407; 82405; 1046850; 82644; 82402; 82645
CBM18+GH16 (1): 162459
CBM21 (2): 68151; 90120
CBM48 (1): 100025
CBM48+GH13 (1): 61895
CBM50 (3): 161441; 89688; 1039955
CBM50+CBM50 (1): 1023676
CBM50+CBM50+CBM50 (1): 1018598
CBM50+CBM50+CBM50+CBM50 (1): 1047927
CBM50+CBM50+CBM50+CBM50+CBM50+CBM50+CBM50 (1): 1052885
CBMnc (1): 1111732

The entry described above is Fomitopsis pinicola FP-58527 SS1 v3 (Fompi3).